Organism: Solanum lycopersicum
Source: MapMan bin assignment (PLAZA 5.0)

Genes assigned to this bin (5):
LOC101245426, LOC101253878, LOC101261384, LOC101262059, LOC101263188

MapMan bin: Solute transport > carrier-mediated transport > APC superfamily > AAAP family > amino acid transporter (ANT)
Identifier: 24.2.3.4.4
Parent bin: Solute transport > carrier-mediated transport > APC superfamily > AAAP family
